Organism: Gymnorhina tibicen. Proteins placed by automatic annotation (unreviewed entries).

Sub-pathway: S-adenosyl-L-methionine from L-methionine
Step 1 of 1: methionine adenosyltransferase (EC 2.5.1.6). Genes: Mat1a (GYMTIB_R06208, A0A7L1AH10), Mat2a_1 (GYMTIB_R12918, A0A7L1AR54), Mat2a_2 (GYMTIB_R14190, A0A7L1B6H6)
  L-methionine + ATP + H2O = S-adenosyl-L-methionine + phosphate + diphosphate [RHEA:21080]

Not placed at a step:
Other members. Genes: Mat2b (GYMTIB_R14864, A0A7L1B461)

Pathway: S-adenosyl-L-methionine biosynthesis (amino-acid biosynthesis) in Gymnorhina tibicen.
